Phosphatidylinositol phosphate biosynthesis in Corynebacterium riegelii

Class: Phospholipid metabolism. Proteins placed by automatic annotation (unreviewed entries).

Member. Genes: AK829_02760 (A0A0K1RA26)
  1,2-di-(9Z-octadecenoyl)-sn-glycero-3-cytidine-5'-diphosphate + 1D-myo-inositol 3-phosphate = 1,2-di-(9Z-octadecenoyl)-sn-glycero-3-phospho-(1D-myo-inositol-3-phosphate) + CMP + H(+) [RHEA:61216]
  a CDP-1,2-diacyl-sn-glycerol + 1D-myo-inositol 3-phosphate = a 1,2-diacyl-sn-glycero-3-phospho-(1D-myo-inositol-3-phosphate) + CMP + H(+) [RHEA:60504]
